Glyoxylate and dicarboxylate metabolism - Mycetocola spongiae
KEGG pathway mspo00630
Organism: Mycetocola spongiae (Prokaryotes > Bacteria > Actinomycetota > Mycetocola)
The steps and any description are KEGG's general ones. This genome's genes are matched to them by orthology.
Class: Metabolism > Carbohydrate metabolism

Glyoxylate cycle (module M00012, complete in this genome):
1) Acetyl-CoA + Oxaloacetate <=> Citrate. Citrate + CoA <=> Acetyl-CoA + H2O + Oxaloacetate (R00351, EC 2.3.3.1). Catalysed by citrate synthase: KXZ72_14040.
2) Citrate <=> cis-Aconitate. Citrate <=> cis-Aconitate + H2O (R01325, EC 4.2.1.3). Catalysed by aconitate hydratase: acnA (KXZ72_02150).
3) cis-Aconitate <=> Isocitrate. Isocitrate <=> cis-Aconitate + H2O (R01900, EC 4.2.1.3). Catalysed by aconitate hydratase: acnA.
4) Isocitrate => Glyoxylate. Isocitrate <=> Succinate + Glyoxylate (R00479, EC 4.1.3.1). Catalysed by isocitrate/methylisocitrate lyase: aceA (KXZ72_04010).
5) Acetyl-CoA + Glyoxylate <=> (S)-Malate. (S)-Malate + CoA <=> Acetyl-CoA + H2O + Glyoxylate (R00472, EC 2.3.3.9). Catalysed by malate synthase: aceB (KXZ72_04005).
6) (S)-Malate <=> Oxaloacetate. (S)-Malate + NAD+ <=> Oxaloacetate + NADH + H+ (R00342, EC 1.1.1.37). Catalysed by malate dehydrogenase: KXZ72_10255.

Further reactions:
Acetyl-CoA => Acetoacetyl-CoA. 2 Acetyl-CoA <=> CoA + Acetoacetyl-CoA (R00238, EC 2.3.1.9). Catalysed by acetyl-CoA C-acetyltransferase: KXZ72_02545.
Propanoyl-CoA => (S)-Methylmalonyl-CoA. ATP + Propanoyl-CoA + HCO3- <=> ADP + Orthophosphate + (S)-Methylmalonyl-CoA (R01859, EC 6.4.1.3). Catalysed by acetyl-CoA/propionyl-CoA/long-chain acyl-CoA carboxylase, biotin carboxylase, biotin carboxyl carrier protein: KXZ72_04910, KXZ72_06880; propionyl-CoA/long-chain acyl-CoA carboxylase carboxyl transferase subunit: KXZ72_06845.
2-Phosphoglycolate => Glycolate. 2-Phosphoglycolate + H2O <=> Glycolate + Orthophosphate (R01334, EC 3.1.3.18). Catalysed by phosphoglycolate phosphatase: KXZ72_09460.
Hydrogen peroxide => Oxygen. 2 Hydrogen peroxide <=> Oxygen + 2 H2O (R00009, EC 1.11.1.6). Catalysed by catalase: KXZ72_06585.
Glycine => L-Serine. 5,10-Methylenetetrahydrofolate + Glycine + H2O <=> Tetrahydrofolate + L-Serine (R00945, EC 2.1.2.1). Catalysed by glycine hydroxymethyltransferase: KXZ72_12315.
Glycine => Ammonia. Glycine + Tetrahydrofolate + NAD+ <=> 5,10-Methylenetetrahydrofolate + Ammonia + CO2 + NADH + H+ (R01221, EC 1.4.1.27). Catalysed by glycine cleavage system P protein (glycine dehydrogenase): gcvP (KXZ72_09755); dihydrolipoyl dehydrogenase: lpdA (KXZ72_02040); glycine cleavage system T protein (aminomethyltransferase): gcvT (KXZ72_09750); glycine cleavage system H protein: gcvH (KXZ72_09745).
2-Oxoglutarate + Glyoxylate => 2-Hydroxy-3-oxoadipate. 2-Hydroxy-3-oxoadipate + CO2 <=> 2-Oxoglutarate + Glyoxylate (R00474, EC 2.2.1.5). Catalysed by multifunctional 2-oxoglutarate metabolism enzyme: KXZ72_06365.
L-Glutamate => L-Glutamine. ATP + L-Glutamate + Ammonia <=> ADP + Orthophosphate + L-Glutamine (R00253, EC 6.3.1.2). Catalysed by glutamine synthetase: KXZ72_01990, glnA (KXZ72_02015), KXZ72_05320.
D-Glycerate <=> 2-Hydroxy-3-oxopropanoate. D-Glycerate + NAD+ <=> 2-Hydroxy-3-oxopropanoate + NADH + H+ (R01745, EC 1.1.1.60). Catalysed by 2-hydroxy-3-oxopropionate reductase: KXZ72_08875, KXZ72_12460.
D-Glycerate <=> 2-Hydroxy-3-oxopropanoate. D-Glycerate + NADP+ <=> 2-Hydroxy-3-oxopropanoate + NADPH + H+ (R01747, EC 1.1.1.60). Catalysed by 2-hydroxy-3-oxopropionate reductase: KXZ72_08875, KXZ72_12460.
D-Glycerate => 2-Phospho-D-glycerate. D-Glycerate + ATP <=> 2-Phospho-D-glycerate + ADP (R08572, EC 2.7.1.165). Catalysed by glycerate 2-kinase: KXZ72_13345.
Acetate => Acetyl-CoA. ATP + Acetate + CoA <=> AMP + Diphosphate + Acetyl-CoA (R00235, EC 6.2.1.1). Catalysed by acetyl-CoA synthetase: KXZ72_04115, acs (KXZ72_07425), acs (KXZ72_10250).
4-Hydroxy-2-oxoglutarate <=> Pyruvate + Glyoxylate (R00470, EC 4.1.3.42). Catalysed by 2-dehydro-3-deoxyphosphogluconate aldolase / (4S)-4-hydroxy-2-oxoglutarate aldolase: KXZ72_07790.
N-Formylderivatives => Formate. 10-Formyltetrahydrofolate + H2O <=> Formate + Tetrahydrofolate (R00944, EC 3.5.1.10). Catalysed by formyltetrahydrofolate deformylase: purU (KXZ72_12250).

Compounds on the reference map, across all species:
Oxygen; CO2; Ammonia; Pyruvate; Acetyl-CoA; L-Glutamate; 2-Oxoglutarate; Hydrogen peroxide; Acetate; Oxaloacetate; Glycine; Succinate; Glyoxylate; L-Aspartate; Formate; L-Glutamine; L-Serine; Succinyl-CoA; Propanoyl-CoA; Glycerone phosphate; Butanoyl-CoA; (S)-Malate; Citrate; Glycolate; Hydroxypyruvate; 3-Phospho-D-glycerate; Oxalate; D-Glycerate; Glycolaldehyde; Isocitrate; Oxalyl-CoA; Acetoacetyl-CoA; cis-Aconitate; meso-Tartaric acid; 2-Phospho-D-glycerate; (S)-Methylmalonyl-CoA; Formyl-CoA; Crotonoyl-CoA; Pentanoyl-CoA; (R,R)-Tartaric acid; Dihydroxyfumarate; 2-Phosphoglycolate; 4-Hydroxy-2-oxoglutarate; 2-Hydroxy-3-oxopropanoate; D-Ribulose 1,5-bisphosphate; (R)-Methylmalonyl-CoA; Ethylene glycol; Mesaconate; 3-Ethylmalate; 3-Oxalomalate; 3-Propylmalate; Formyl phosphate; 2-Hydroxy-3-oxoadipate; 2-Hydroxy-3-oxosuccinate; trans-2,3-Epoxysuccinate; (R)-3-Hydroxybutanoyl-CoA; L-threo-3-Methylaspartate; L-Malyl-CoA; Iminoaspartate; L-erythro-3-Methylmalyl-CoA; 2-Methylfumaryl-CoA; N-Formylderivatives; (2S)-Ethylmalonyl-CoA; (2S)-Methylsuccinyl-CoA; D-erythro-3-Hydroxyaspartate; (2R)-Ethylmalonyl-CoA; D-Ribulose 1-phosphate

Modules complete in this genome:
Glyoxylate cycle (M00012)
Glycine cleavage system (M00621)

Related pathways:
Glycolysis / Gluconeogenesis; Citrate cycle (TCA cycle); Pentose phosphate pathway; Ascorbate and aldarate metabolism; Fatty acid degradation; Purine metabolism; Alanine, aspartate and glutamate metabolism; Glycine, serine and threonine metabolism; Cysteine and methionine metabolism; Pyruvate metabolism; Carbon fixation by Calvin cycle; Vitamin B6 metabolism; Nitrogen metabolism
